Pathway: Selenocompound metabolism - Aerococcus urinaeequi
KEGG pathway aui00450
Organism: Aerococcus urinaeequi (Prokaryotes > Bacteria > Bacilli > Aerococcus)
Projected from a reference pathway through KEGG orthologs, so not all of it need apply to this organism.
Class: Metabolism > Metabolism of other amino acids

Reactions:
L-Selenocysteine => L-Selenocystathionine. O-Phosphorylhomoserine + L-Selenocysteine <=> L-Selenocystathionine + Orthophosphate (R04944, EC 2.5.1.48). Catalysed by cystathionine gamma-synthase: APT62_00345.
L-Selenocystathionine => Selenohomocysteine. L-Selenocystathionine + H2O <=> Selenohomocysteine + Ammonia + Pyruvate (R04941, EC 4.4.1.13). Catalysed by cysteine-S-conjugate beta-lyase: APT62_09335.
Selenohomocysteine => L-Selenomethionine. Selenohomocysteine + 5-Methyltetrahydropteroyltri-L-glutamate <=> L-Selenomethionine + Tetrahydropteroyltri-L-glutamate (R09365, EC 2.1.1.14). Catalysed by 5-methyltetrahydropteroyltriglutamate--homocysteine methyltransferase: APT62_06555.
L-Selenomethionine => Selenomethionyl-tRNA(Met). ATP + L-Selenomethionine + tRNA(Met) <=> AMP + Diphosphate + Selenomethionyl-tRNA(Met) (R04773, EC 6.1.1.10). Catalysed by methionyl-tRNA synthetase: APT62_02185.
L-Selenocysteine => L-Selenocystathionine. O-Succinyl-L-homoserine + L-Selenocysteine <=> L-Selenocystathionine + Succinate (R04946, EC 2.5.1.48). Catalysed by cystathionine gamma-synthase: APT62_00345.
Selenite => Hydrogen selenide. Hydrogen selenide + 3 NADP+ + 3 H2O <=> Selenite + 3 NADPH + 5 H+ (R03596, EC 1.8.1.9). Catalysed by thioredoxin reductase (NADPH): APT62_01275.
Methylselenic acid => Methaneselenol. 2 NADPH + 2 H+ + Methylselenic acid <=> 2 NADP+ + 2 H2O + Methaneselenol (R09372, EC 1.8.1.9). Catalysed by thioredoxin reductase (NADPH): APT62_01275.
